L-homocysteine biosynthesis in Kribbella soli

Class: Amino-acid biosynthesis. Proteins placed by automatic annotation (unreviewed entries).

Sub-pathway: L-homocysteine from S-adenosyl-L-homocysteine
Step 1 of 1: adenosylhomocysteinase (EC 3.13.2.1). Genes: ahcY (E0H45_31050, A0A4R0GZM9)
  S-adenosyl-L-homocysteine + H2O = L-homocysteine + adenosine [RHEA:21708]
